Organism: Levilinea saccharolytica. Proteins placed by automatic annotation (unreviewed entries).

Sub-pathway: L-seryl-tRNA(Sec) from L-serine and tRNA(Sec)
Step 1 of 1: serine--tRNA ligase (EC 6.1.1.11). Genes: serS (ADN01_01125, A0A0M8JPH2)
  tRNA(Sec) + L-serine + ATP = L-seryl-tRNA(Sec) + AMP + diphosphate + H(+) [RHEA:42580]
  tRNA(Ser) + L-serine + ATP = L-seryl-tRNA(Ser) + AMP + diphosphate + H(+) [RHEA:12292]

Sub-pathway: selenocysteinyl-tRNA(Sec) from L-seryl-tRNA(Sec) (bacterial route)
Step 1 of 1: L-seryl-tRNA(Sec) selenium transferase (EC 2.9.1.1). Genes: selA (ADN01_03925, A0A0P6XWV2)
  L-seryl-tRNA(Sec) + selenophosphate + H(+) = L-selenocysteinyl-tRNA(Sec) + phosphate [RHEA:22728]

Pathway: selenocysteinyl-tRNA(Sec) biosynthesis (aminoacyl-trna biosynthesis) in Levilinea saccharolytica.
